Chorismate biosynthesis in Plenodomus lingam JN3

Class: Metabolic intermediate biosynthesis. Proteins placed by automatic annotation (unreviewed entries).

Sub-pathway: chorismate from D-erythrose 4-phosphate and phosphoenolpyruvate
Step 1 of 7: 3-deoxy-7-phosphoheptulonate synthase (EC 2.5.1.54). Genes: LEMA_P115980.1 (E4ZUV4)
  D-erythrose 4-phosphate + phosphoenolpyruvate + H2O = 7-phospho-2-dehydro-3-deoxy-D-arabino-heptonate + phosphate [RHEA:14717]
Step 6 of 7: 3-phosphoshikimate 1-carboxyvinyltransferase (EC 2.5.1.19); 3-dehydroquinate synthase (EC 4.2.3.4); 3-dehydroquinate dehydratase (EC 4.2.1.10); shikimate dehydrogenase (NADP(+)) (EC 1.1.1.25); shikimate kinase (EC 2.7.1.71). Genes: LEMA_P001470.1 (E5ADS1)
  3-phosphoshikimate + phosphoenolpyruvate = 5-O-(1-carboxyvinyl)-3-phosphoshikimate + phosphate [RHEA:21256]
  7-phospho-2-dehydro-3-deoxy-D-arabino-heptonate = 3-dehydroquinate + phosphate [RHEA:21968]
  3-dehydroquinate = 3-dehydroshikimate + H2O [RHEA:21096]
  shikimate + NADP(+) = 3-dehydroshikimate + NADPH + H(+) [RHEA:17737]
  shikimate + ATP = 3-phosphoshikimate + ADP + H(+) [RHEA:13121]
Step 7 of 7: chorismate synthase (EC 4.2.3.5). Genes: LEMA_P046630.1 (E5R4I9)
  5-O-(1-carboxyvinyl)-3-phosphoshikimate = chorismate + phosphate [RHEA:21020]
